Pathway: Aminoacyl-tRNA biosynthesis - Kozakia baliensis
KEGG pathway kba00970
Organism: Kozakia baliensis (Prokaryotes > Bacteria > Alphaproteobacteria > Kozakia)
Projected from a reference pathway through KEGG orthologs, so not all of it need apply to this organism.
Only part of this genome's gene assignments is listed here.
Class: Genetic Information Processing > Translation

## Reactions
- L-Tyrosine => L-Tyrosyl-tRNA(Tyr). ATP + L-Tyrosine + tRNA(Tyr) <=> AMP + Diphosphate + L-Tyrosyl-tRNA(Tyr) (R02918, EC 6.1.1.1). Catalysed by tyrosyl-tRNA synthetase: A0U89_02570.
- L-Alanine => L-Alanyl-tRNA. ATP + L-Alanine + tRNA(Ala) <=> AMP + Diphosphate + L-Alanyl-tRNA (R03038, EC 6.1.1.7). Catalysed by alanyl-tRNA synthetase: A0U89_05915.
- L-Arginine => L-Arginyl-tRNA(Arg). ATP + L-Arginine + tRNA(Arg) <=> AMP + Diphosphate + L-Arginyl-tRNA(Arg) (R03646, EC 6.1.1.19). Catalysed by arginyl-tRNA synthetase: A0U89_09295.
- L-Asparaginyl-tRNA(Asn) => L-Aspartyl-tRNA(Asn). L-Asparaginyl-tRNA(Asn) + L-Glutamate + Orthophosphate + ADP <=> L-Aspartyl-tRNA(Asn) + L-Glutamine + ATP + H2O (R04212, EC 6.3.5.6). Catalysed by aspartyl-tRNA(Asn)/glutamyl-tRNA(Gln) amidotransferase subunit A: gatA (A0U89_06870); aspartyl-tRNA(Asn)/glutamyl-tRNA(Gln) amidotransferase subunit B: gatB (A0U89_06875); aspartyl-tRNA(Asn)/glutamyl-tRNA(Gln) amidotransferase subunit C: A0U89_06865.
- L-Cysteine => L-Cysteinyl-tRNA(Cys). ATP + L-Cysteine + tRNA(Cys) <=> AMP + Diphosphate + L-Cysteinyl-tRNA(Cys) (R03650, EC 6.1.1.16). Catalysed by cysteinyl-tRNA synthetase: A0U89_03195.
- Glutaminyl-tRNA => L-Glutamyl-tRNA(Gln). Glutaminyl-tRNA + L-Glutamate + Orthophosphate + ADP <=> L-Glutamyl-tRNA(Gln) + L-Glutamine + ATP + H2O (R03905, EC 6.3.5.7). Catalysed by aspartyl-tRNA(Asn)/glutamyl-tRNA(Gln) amidotransferase subunit A: gatA; aspartyl-tRNA(Asn)/glutamyl-tRNA(Gln) amidotransferase subunit B: gatB; aspartyl-tRNA(Asn)/glutamyl-tRNA(Gln) amidotransferase subunit C: A0U89_06865.
- Glycine => Glycyl-tRNA(Gly). ATP + Glycine + tRNA(Gly) <=> AMP + Diphosphate + Glycyl-tRNA(Gly) (R03654, EC 6.1.1.14). Catalysed by glycyl-tRNA synthetase alpha chain: A0U89_09340; glycyl-tRNA synthetase beta chain: A0U89_09345.
- L-Histidine => L-Histidyl-tRNA(His). ATP + L-Histidine + tRNA(His) <=> AMP + Diphosphate + L-Histidyl-tRNA(His) (R03655, EC 6.1.1.21). Catalysed by histidyl-tRNA synthetase: A0U89_07615.
- L-Isoleucine => L-Isoleucyl-tRNA(Ile). ATP + L-Isoleucine + tRNA(Ile) <=> AMP + Diphosphate + L-Isoleucyl-tRNA(Ile) (R03656, EC 6.1.1.5). Catalysed by isoleucyl-tRNA synthetase: ileS (A0U89_11685).
- L-Leucine => L-Leucyl-tRNA. ATP + L-Leucine + tRNA(Leu) <=> AMP + Diphosphate + L-Leucyl-tRNA (R03657, EC 6.1.1.4). Catalysed by leucyl-tRNA synthetase: A0U89_09990.
- L-Lysine => L-Lysyl-tRNA. ATP + L-Lysine + tRNA(Lys) <=> AMP + Diphosphate + L-Lysyl-tRNA (R03658, EC 6.1.1.6). Catalysed by lysyl-tRNA synthetase, class I: lysK (A0U89_03820).
- L-Methionine => L-Methionyl-tRNA. ATP + L-Methionine + tRNA(Met) <=> AMP + Diphosphate + L-Methionyl-tRNA (R03659, EC 6.1.1.10). Catalysed by methionyl-tRNA synthetase: A0U89_07520.
- L-Methionyl-tRNA + 10-Formyltetrahydrofolate <=> Tetrahydrofolate + N-Formylmethionyl-tRNA (R03940, EC 2.1.2.9). Catalysed by methionyl-tRNA formyltransferase: A0U89_03455.
- L-Phenylalanine => L-Phenylalanyl-tRNA(Phe). ATP + L-Phenylalanine + tRNA(Phe) <=> AMP + Diphosphate + L-Phenylalanyl-tRNA(Phe) (R03660, EC 6.1.1.20). Catalysed by phenylalanyl-tRNA synthetase alpha chain: A0U89_09080; phenylalanyl-tRNA synthetase beta chain: A0U89_09075.
- L-Proline => L-Prolyl-tRNA(Pro). ATP + L-Proline + tRNA(Pro) <=> AMP + Diphosphate + L-Prolyl-tRNA(Pro) (R03661, EC 6.1.1.15). Catalysed by prolyl-tRNA synthetase: A0U89_07870.
- L-Serine => L-Seryl-tRNA(Ser). ATP + L-Serine + tRNA(Ser) <=> AMP + Diphosphate + L-Seryl-tRNA(Ser) (R03662, EC 6.1.1.11). Catalysed by seryl-tRNA synthetase: A0U89_09265.
- L-Threonine => L-Threonyl-tRNA(Thr). ATP + L-Threonine + tRNA(Thr) <=> AMP + Diphosphate + L-Threonyl-tRNA(Thr) (R03663, EC 6.1.1.3). Catalysed by threonyl-tRNA synthetase: A0U89_11995.
- L-Tryptophan => L-Tryptophanyl-tRNA(Trp). ATP + L-Tryptophan + tRNA(Trp) <=> AMP + Diphosphate + L-Tryptophanyl-tRNA(Trp) (R03664, EC 6.1.1.2). Catalysed by tryptophanyl-tRNA synthetase: A0U89_04570.
- L-Valine => L-Valyl-tRNA(Val). ATP + L-Valine + tRNA(Val) <=> AMP + Diphosphate + L-Valyl-tRNA(Val) (R03665, EC 6.1.1.9). Catalysed by valyl-tRNA synthetase: A0U89_07360.
- L-Aspartate => L-Aspartyl-tRNA(Asp). tRNA(Asp) + L-Aspartate + ATP <=> L-Aspartyl-tRNA(Asp) + Diphosphate + AMP (R05577, EC 6.1.1.12). Catalysed by aspartyl-tRNA synthetase: A0U89_09325.
- L-Glutamate => L-Glutamyl-tRNA(Glu). tRNA(Glu) + L-Glutamate + ATP <=> L-Glutamyl-tRNA(Glu) + Diphosphate + AMP (R05578, EC 6.1.1.17). Catalysed by glutamyl-tRNA synthetase: A0U89_09205, A0U89_11585.
- L-Serine => L-Seryl-tRNA(Sec). ATP + L-Serine + tRNA(Sec) <=> AMP + Diphosphate + L-Seryl-tRNA(Sec) (R08218, EC 6.1.1.11). Catalysed by seryl-tRNA synthetase: A0U89_09265.

## Other genes on the map
- A0U89_10715: tRNA-Asp [K14221]
- A0U89_06220: tRNA-Ser [K14233]
